Pentose phosphate pathway in Candidatus Nitrososphaera gargensis Ga9 2
Subsystem of AGORA2 Candidatus Nitrososphaera gargensis Ga9 2, a genome-scale metabolic model of Candidatus Nitrososphaera gargensis Ga9 2, version 2.01. It holds 13 reactions and 14 genes.

1. Deoxyribokinase (DRBK), EC 2.7.1.15
   ATP + 2-deoxy-D-ribose -> 2-deoxy-D-ribose 5-phosphate(2-) + ADP + H+  (cytosol)
   Genes: g.238840.CDS.1267 or g.238840.CDS.2224 or g.238840.CDS.3000
   Rhea 30874; KEGG R02750; MetaNetX MNXR97781

2. Phosphogluconate Dehydrogenase (GND), EC 1.1.1.351, 1.1.1.44
   6-Phospho-D-gluconate + NADP+ -> CO2 + NADPH + D-ribulose 5-phosphate(2-)  (cytosol)
   Genes: g.238840.CDS.262 or g.238840.CDS.388 or g.238840.CDS.460
   Rhea 10119; KEGG R01528; MetaNetX MNXR100389

3. Ribulose 5-Phosphate 3-Epimerase (RPE), EC 5.1.3.1
   D-ribulose 5-phosphate(2-) <-> D-xylulose 5-phosphate(2-)  (cytosol)
   KEGG R01529; MetaNetX MNXR104083

4. Transketolase (TKT1), EC 2.2.1.1
   alpha-D-Ribose 5-phosphate + D-xylulose 5-phosphate(2-) <-> Glyceraldehyde 3-phosphate + Sedoheptulose 7-phosphate  (cytosol)
   Genes: g.238840.CDS.3079 or g.238840.CDS.3029
   MetaNetX MNXR104868

5. Transaldolase (TALA), EC 2.2.1.2
   Glyceraldehyde 3-phosphate + Sedoheptulose 7-phosphate <-> D-Erythrose 4-phosphate + D-Fructose 6-phosphate  (cytosol)
   Genes: g.238840.CDS.3513
   KEGG R01827; MetaNetX MNXR104715

6. Transketolase (TKT2), EC 2.2.1.1
   D-Erythrose 4-phosphate + D-xylulose 5-phosphate(2-) <-> D-Fructose 6-phosphate + Glyceraldehyde 3-phosphate  (cytosol)
   Genes: g.238840.CDS.3079 or g.238840.CDS.3029
   KEGG R01830; MetaNetX MNXR104869

7. Ribose-5-Phosphate Isomerase (RPI), EC 5.3.1.6
   alpha-D-Ribose 5-phosphate <-> D-ribulose 5-phosphate(2-)  (cytosol)
   Genes: g.238840.CDS.648 or g.238840.CDS.1646
   MetaNetX MNXR104084

8. phosphogluconate dehydrogenase, NAD-dependent (GND2)
   6-Phospho-D-gluconate + NAD+ -> CO2 + NADH + D-ribulose 5-phosphate(2-)  (cytosol)
   Genes: g.238840.CDS.262 or g.238840.CDS.460 or g.238840.CDS.388
   MetaNetX MNXR22552

9. beta-D-Glucose:NAD+ 1-oxoreductase (GNOX), EC 1.1.1.47
   beta D-glucose + NAD+ <-> Gluconolactone + H+ + NADH  (cytosol)
   Genes: g.238840.CDS.528 or g.238840.CDS.528
   MetaNetX MNXR14840

10. beta-D-Glucose:NADP+ 1-oxoreductase (GNOXy), EC 1.1.1.47
   beta D-glucose + NADP+ <-> Gluconolactone + H+ + NADPH  (cytosol)
   Genes: g.238840.CDS.528 or g.238840.CDS.528
   MetaNetX MNXR6068

11. Phosphopentomutase (PPM), EC 5.4.2.-, 5.4.2.2, 5.4.2.7
   alpha-D-Ribose 1-phosphate <-> alpha-D-Ribose 5-phosphate  (cytosol)
   Genes: g.238840.CDS.212
   MetaNetX MNXR103115

12. Phosphoribosylpyrophosphate Synthetase (PRPPS), EC 2.7.6.1
   ATP + alpha-D-Ribose 5-phosphate <-> AMP + H+ + 5-Phospho-alpha-D-ribose 1-diphosphate  (cytosol)
   Genes: g.238840.CDS.2368
   MetaNetX MNXR103215

13. Ribokinase (RBK), EC 2.7.1.15
   ATP + D-ribose -> ADP + H+ + alpha-D-Ribose 5-phosphate  (cytosol)
   Genes: g.238840.CDS.3000 or g.238840.CDS.2224 or g.238840.CDS.1267
   MetaNetX MNXR103431

Genes: g.238840.CDS.1267, g.238840.CDS.2224, g.238840.CDS.3000, g.238840.CDS.262, g.238840.CDS.388, g.238840.CDS.460, g.238840.CDS.528, g.238840.CDS.212, g.238840.CDS.2368, g.238840.CDS.648, g.238840.CDS.1646, g.238840.CDS.3513, g.238840.CDS.3079, g.238840.CDS.3029